Pathway: Efferocytosis - Paremcibacter congregatus
KEGG pathway ecog04148
Organism: Paremcibacter congregatus (Prokaryotes > Bacteria > Alphaproteobacteria > Paremcibacter)
Genes are placed on KEGG's reference pathway by orthology. The organism may not use every step.
Class: Cellular Processes > Transport and catabolism

[Genes]
rocF (FIV45_09550): arginase [K01476; EC 3.5.3.1]
FIV45_14355: type III PLP-dependent enzyme [K01581; EC 4.1.1.17]
petA (FIV45_08780): ubiquinol-cytochrome c reductase iron-sulfur subunit [K00411; EC 7.1.1.8]
